Thiamine diphosphate biosynthesis in Fusobacterium hominis

Class: Cofactor biosynthesis. Proteins placed by automatic annotation (unreviewed entries).

Sub-pathway: 4-methyl-5-(2-phosphoethyl)-thiazole from 5-(2-hydroxyethyl)-4-methylthiazole
Step 1 of 1: hydroxyethylthiazole kinase (EC 2.7.1.50). Genes: thiM (H9Q81_06900, A0A7G9GV64)
  5-(2-hydroxyethyl)-4-methylthiazole + ATP = 4-methyl-5-(2-phosphooxyethyl)-thiazole + ADP + H(+) [RHEA:24212]

Sub-pathway: thiamine phosphate from 4-amino-2-methyl-5-diphosphomethylpyrimidine and 4-methyl-5-(2-phosphoethyl)-thiazole
Step 1 of 1: thiamine phosphate synthase (EC 2.5.1.3). Genes: thiE (H9Q81_06895, A0A7G9GV63)
  2-[(2R,5Z)-2-carboxy-4-methylthiazol-5(2H)-ylidene]ethyl phosphate + 4-amino-2-methyl-5-(diphosphooxymethyl)pyrimidine + 2 H(+) = thiamine phosphate + CO2 + diphosphate [RHEA:47844]
  2-(2-carboxy-4-methylthiazol-5-yl)ethyl phosphate + 4-amino-2-methyl-5-(diphosphooxymethyl)pyrimidine + 2 H(+) = thiamine phosphate + CO2 + diphosphate [RHEA:47848]
  4-methyl-5-(2-phosphooxyethyl)-thiazole + 4-amino-2-methyl-5-(diphosphooxymethyl)pyrimidine + H(+) = thiamine phosphate + diphosphate [RHEA:22328]
Step 1 of 1: thiamine phosphate synthase (EC 2.5.1.3). Genes: thiE (H9Q81_03390, A0A7G9GYK9)
  2-(2-carboxy-4-methylthiazol-5-yl)ethyl phosphate + 4-amino-2-methyl-5-(diphosphooxymethyl)pyrimidine + 2 H(+) = thiamine phosphate + CO2 + diphosphate [RHEA:47848]
  4-methyl-5-(2-phosphooxyethyl)-thiazole + 4-amino-2-methyl-5-(diphosphooxymethyl)pyrimidine + H(+) = thiamine phosphate + diphosphate [RHEA:22328]
  2-[(2R,5Z)-2-carboxy-4-methylthiazol-5(2H)-ylidene]ethyl phosphate + 4-amino-2-methyl-5-(diphosphooxymethyl)pyrimidine + 2 H(+) = thiamine phosphate + CO2 + diphosphate [RHEA:47844]

Not placed at a step:
Member: phosphomethylpyrimidine synthase (EC 4.1.99.17). Genes: thiC (H9Q81_03415, A0A7G9GYL4)
  5-amino-1-(5-phospho-beta-D-ribosyl)imidazole + S-adenosyl-L-methionine = 4-amino-2-methyl-5-(phosphooxymethyl)pyrimidine + CO + 5'-deoxyadenosine + formate + L-methionine + 3 H(+) [RHEA:24840]
Member: thiazole synthase (EC 2.8.1.10). Genes: thiG (H9Q81_03405, A0A7G9GYL2)
  [ThiS sulfur-carrier protein]-C-terminal-Gly-aminoethanethioate + 2-iminoacetate + 1-deoxy-D-xylulose 5-phosphate = [ThiS sulfur-carrier protein]-C-terminal Gly-Gly + 2-[(2R,5Z)-2-carboxy-4-methylthiazol-5(2H)-ylidene]ethyl phosphate + 2 H2O + H(+) [RHEA:26297]
